A KEGG organism pathway
Organism: Anopheles funestus (African malaria mosquito) (Eukaryotes > Animals > Insects > Diptera)
Genes are placed on KEGG's reference pathway by orthology. The organism may not use every step.

## Reaction sequence 1
(1) Glycine => 5-Aminolevulinate. Succinyl-CoA + Glycine <=> 5-Aminolevulinate + CoA + CO2 (R00830, EC 2.3.1.37). Catalysed by 5-aminolevulinate synthase: Alas (125764076).
(2) 5-Aminolevulinate => Porphobilinogen. 2 5-Aminolevulinate <=> Porphobilinogen + 2 H2O (R00036, EC 4.2.1.24). Catalysed by porphobilinogen synthase: 125771238.
(3) Porphobilinogen => Hydroxymethylbilane. 4 Porphobilinogen + H2O <=> Hydroxymethylbilane + 4 Ammonia (R00084, EC 2.5.1.61). Catalysed by hydroxymethylbilane synthase: l(3)02640 (125767328).
(4) Hydroxymethylbilane => Uroporphyrinogen III. Hydroxymethylbilane <=> Uroporphyrinogen III + H2O (R03165, EC 4.2.1.75). Catalysed by uroporphyrinogen-III synthase: Uros1 (125765710).
(5) Uroporphyrinogen III => Coproporphyrinogen III. Uroporphyrinogen III <=> Coproporphyrinogen III + 4 CO2 (R03197, EC 4.1.1.37). Catalysed by uroporphyrinogen decarboxylase: Urod (125770208).
(6) Coproporphyrinogen III => Protoporphyrinogen IX. Coproporphyrinogen III + Oxygen <=> Protoporphyrinogen IX + 2 CO2 + 2 H2O (R03220, EC 1.3.3.3). Catalysed by coproporphyrinogen III oxidase: Coprox (125769593).
(7) Protoporphyrinogen IX => Protoporphyrin. Protoporphyrinogen IX + 3 Oxygen <=> Protoporphyrin + 3 Hydrogen peroxide (R03222, EC 1.3.3.4). Catalysed by protoporphyrinogen/coproporphyrinogen III oxidase: Ppox (125762409).
(8) Protoporphyrin => Heme. Protoporphyrin + Fe2+ <=> Heme + 2 H+ (R00310, EC 4.98.1.1). Catalysed by protoporphyrin/coproporphyrin ferrochelatase: FeCH (125762411).

## Reaction sequence 2 (genes listed for only part of it)
(1) L-Glutamyl-tRNA(Glu) => (S)-4-Amino-5-oxopentanoate. Reaction R04109. No gene is listed for this step.
(2) (S)-4-Amino-5-oxopentanoate => 5-Aminolevulinate. Reaction R02272. No gene is listed for this step.
(3) 5-Aminolevulinate => Porphobilinogen. Reaction R00036 (125771238), as in step 2 of reaction sequence 1.
(4) Porphobilinogen => Hydroxymethylbilane. Reaction R00084 (l(3)02640), as in step 3 of reaction sequence 1.
(5) Hydroxymethylbilane => Uroporphyrinogen III. Reaction R03165 (Uros1), as in step 4 of reaction sequence 1.
(6) Uroporphyrinogen III => Coproporphyrinogen III. Reaction R03197 (Urod), as in step 5 of reaction sequence 1.
(7) Coproporphyrinogen III => Coproporphyrin III. Coproporphyrinogen III + 3 Oxygen <=> Coproporphyrin III + 3 Hydrogen peroxide (R04178, EC 1.3.3.15). Catalysed by protoporphyrinogen/coproporphyrinogen III oxidase: Ppox.
(8) Coproporphyrin III => Fe-coproporphyrin III. Fe-coproporphyrin III + 2 H+ <=> Coproporphyrin III + Fe2+ (R11329, EC 4.99.1.9). Catalysed by protoporphyrin/coproporphyrin ferrochelatase: FeCH.
(9) Fe-coproporphyrin III => Heme. Reaction R11522. No gene is listed for this step.

## Further reactions
- L-Glutamate => L-Glutamyl-tRNA(Glu). tRNA(Glu) + L-Glutamate + ATP <=> L-Glutamyl-tRNA(Glu) + Diphosphate + AMP (R05578, EC 6.1.1.17). Catalysed by glutamyl-tRNA synthetase: GluRS-m (125765031); bifunctional glutamyl/prolyl-tRNA synthetase: GluProRS (125764665).
- Uroporphyrinogen I => Coproporphyrinogen I. Uroporphyrinogen I <=> Coproporphyrinogen I + 4 CO2 (R04972, EC 4.1.1.37). Catalysed by uroporphyrinogen decarboxylase: Urod.
- Heme <=> Biliverdin + Fe2+. Heme + 3 [Reduced NADPH---hemoprotein reductase] + 3 Oxygen <=> Biliverdin + CO + Fe2+ + 3 [Oxidized NADPH---hemoprotein reductase] + 3 H2O (R00311, EC 1.14.14.18). Catalysed by heme oxygenase 2: Ho (125761410).
- Fe2+ => Fe3+. Oxygen + 4 Fe2+ + 4 H+ <=> 4 Fe3+ + 2 H2O (R00078, EC 1.16.3.1). Catalysed by ferritin heavy chain: Fer1HCH (125762252); frataxin: fh (125771164).
- Biliverdin => Bilirubin. Bilirubin + NAD+ <=> Biliverdin + NADH + H+ (R02391, EC 1.3.1.24). Catalysed by biliverdin reductase / flavin reductase: 125760443.
- Bilirubin => Bilirubin beta-diglucuronide. 2 UDP-glucuronate + Bilirubin <=> 2 UDP + Bilirubin beta-diglucuronide (R02389, EC 2.4.1.17). Catalysed by glucuronosyltransferase: 125762066, 125762508, 125762827, 125762828, 125764321, 125764497, 125766238, 125766255, 125768060, 125769146, 125769247, 125769249, 125771154, 125771230, 125771231, 125771232, 125771308, 125771881.
- Bilirubin beta-diglucuronide => D-Urobilinogen. Bilirubin beta-diglucuronide + 2 H2O + 3 Reduced acceptor <=> D-Urobilinogen + 2 D-Glucuronate + 3 Acceptor (R04979, EC 3.2.1.31). Catalysed by beta-glucuronidase: 125770154.
- Biliverdin => Bilirubin. Bilirubin + NADP+ <=> Biliverdin + NADPH + H+ (R02393, EC 1.3.1.24). Catalysed by biliverdin reductase / flavin reductase: 125760443.
- Heme => Cytochrome c. Cytochrome c <=> Apocytochrome c + Heme (R02480, EC 4.4.1.17). Catalysed by cytochrome c heme-lyase: Cchl (125766560).
- Heme => Heme O. Heme + H2O + trans,trans-Farnesyl diphosphate <=> Heme O + Diphosphate (R07411, EC 2.5.1.141). Catalysed by heme o synthase: Cox10 (125762122).
- Heme O => Heme A. Heme O + H2O + 2 Acceptor <=> Heme A + 2 Reduced acceptor (R07412, EC 1.17.99.9). Catalysed by heme a synthase: 125764332.

This pathway is Porphyrin metabolism - Anopheles funestus (African malaria mosquito).
KEGG pathway afun00860
Class: Metabolism > Metabolism of cofactors and vitamins

Porphyrins are a group of chemical compounds with the backbone ring structure consisting of four linked pyrrole units. Metal complexes of porphyrins, as well as those of corrinoids with the one-carbon shorter ring structure, play important biological roles. They include iron-containing heme, magnesium-containing chlorophyll, nickel-containing coenzyme F430 and cobalt-containing cobamide (such as vitamin B12 coenzyme) as shown in this map.

## Modules complete in this genome
- Heme biosynthesis, animals and fungi, glycine => heme (M00868)
